# Thiamine metabolism - Pseudoalteromonas lipolytica
KEGG pathway pdj00730
Organism: Pseudoalteromonas lipolytica (Prokaryotes > Bacteria > other Gammaproteobacteria > Pseudoalteromonas)
Derived from the reference map by orthology, which does not show that the pathway is active here.
Class: Metabolism > Metabolism of cofactors and vitamins

[Thiamine biosynthesis, prokaryotes, AIR (+ DXP/glycine) => TMP/TPP (module M00895, partly present)]
(1) Sulfur-carrier protein => Adenylyl-[sulfur-carrier protein]. Reaction R07459. No gene is listed for this step.
(2) Adenylyl-[sulfur-carrier protein] => Thiocarboxy-[sulfur-carrier protein]. [Enzyme]-S-sulfanylcysteine + Adenylyl-[sulfur-carrier protein] + Reduced acceptor <=> AMP + Thiocarboxy-[sulfur-carrier protein] + [Enzyme]-cysteine + Acceptor (R07461, EC 2.8.1.4). Catalysed by tRNA uracil 4-sulfurtransferase: thiI (D0907_03370).
(3) New starting compound: Glycine => Iminoglycine. Glycine + Oxygen <=> Iminoglycine + Hydrogen peroxide (R07463, EC 1.4.3.19). Catalysed by glycine oxidase: D0907_02200.
(4) 1-Deoxy-D-xylulose 5-phosphate + Iminoglycine + Thiocarboxy-[sulfur-carrier protein] => 2-[(2R,5Z)-2-Carboxy-4-methylthiazol-5(2H)-ylidene]ethyl phosphate. 1-Deoxy-D-xylulose 5-phosphate + Iminoglycine + Thiocarboxy-[sulfur-carrier protein] <=> 2-[(2R,5Z)-2-Carboxy-4-methylthiazol-5(2H)-ylidene]ethyl phosphate + Sulfur-carrier protein + 2 H2O (R10247, EC 2.8.1.10). Catalysed by thiazole synthase: D0907_02210.
(5) 2-[(2R,5Z)-2-Carboxy-4-methylthiazol-5(2H)-ylidene]ethyl phosphate => 2-(2-Carboxy-4-methylthiazol-5-yl)ethyl phosphate. Reaction R09977. No gene is listed for this step.
(6) New starting compound: Aminoimidazole ribotide => 4-Amino-2-methyl-5-(phosphooxymethyl)pyrimidine. Aminoimidazole ribotide + S-Adenosyl-L-methionine <=> 4-Amino-2-methyl-5-(phosphooxymethyl)pyrimidine + 5'-Deoxyadenosine + L-Methionine + Formate + CO (R03472, EC 4.1.99.17). Catalysed by phosphomethylpyrimidine synthase: thiC (D0907_02195).
(7) 4-Amino-2-methyl-5-(phosphooxymethyl)pyrimidine => 4-Amino-5-hydroxymethyl-2-methylpyrimidine diphosphate. ATP + 4-Amino-2-methyl-5-(phosphooxymethyl)pyrimidine <=> ADP + 4-Amino-5-hydroxymethyl-2-methylpyrimidine diphosphate (R04509, EC 2.7.4.7). Catalysed by hydroxymethylpyrimidine kinase / phosphomethylpyrimidine kinase / thiamine-phosphate diphosphorylase: D0907_02215.
(8) 4-Amino-5-hydroxymethyl-2-methylpyrimidine diphosphate + 2-(2-Carboxy-4-methylthiazol-5-yl)ethyl phosphate => Thiamin monophosphate. 4-Amino-5-hydroxymethyl-2-methylpyrimidine diphosphate + 2-(2-Carboxy-4-methylthiazol-5-yl)ethyl phosphate <=> Thiamin monophosphate + Diphosphate + CO2 (R10712, EC 2.5.1.3). Catalysed by hydroxymethylpyrimidine kinase / phosphomethylpyrimidine kinase / thiamine-phosphate diphosphorylase: D0907_02215.
(9) Thiamin monophosphate => Thiamin diphosphate. ATP + Thiamin monophosphate <=> ADP + Thiamin diphosphate (R00617, EC 2.7.4.16). Catalysed by thiamine-monophosphate kinase: thiL (D0907_12715).

[Thiamine salvage pathway, HMP/HET => TMP (module M00899, partly present)]
(1) 5-(2-Hydroxyethyl)-4-methylthiazole => 4-Methyl-5-(2-phosphooxyethyl)thiazole. Reaction R04448. No gene is listed for this step.
(2) New starting compound: 4-Amino-5-hydroxymethyl-2-methylpyrimidine => 4-Amino-2-methyl-5-(phosphooxymethyl)pyrimidine. ATP + 4-Amino-5-hydroxymethyl-2-methylpyrimidine <=> ADP + 4-Amino-2-methyl-5-(phosphooxymethyl)pyrimidine (R03471, EC 2.7.1.49). Catalysed by hydroxymethylpyrimidine kinase / phosphomethylpyrimidine kinase / thiamine-phosphate diphosphorylase: D0907_02215.
(3) 4-Amino-2-methyl-5-(phosphooxymethyl)pyrimidine => 4-Amino-5-hydroxymethyl-2-methylpyrimidine diphosphate. Reaction R04509 (D0907_02215), as in step 7 of module M00895.
(4) 4-Amino-5-hydroxymethyl-2-methylpyrimidine diphosphate + 4-Methyl-5-(2-phosphooxyethyl)thiazole => Thiamin monophosphate. 4-Amino-5-hydroxymethyl-2-methylpyrimidine diphosphate + 4-Methyl-5-(2-phosphooxyethyl)thiazole <=> Diphosphate + Thiamin monophosphate (R03223, EC 2.5.1.3). Catalysed by hydroxymethylpyrimidine kinase / phosphomethylpyrimidine kinase / thiamine-phosphate diphosphorylase: D0907_02215.

[Further reactions]
  Thiamin monophosphate => Thiamine. Thiamin monophosphate + H2O <=> Thiamine + Orthophosphate (R02135, EC 3.1.3.1, 3.1.3.100). Catalysed by alkaline phosphatase: D0907_01985, D0907_01990, D0907_17070; ribosome biogenesis GTPase / thiamine phosphate phosphatase: rsgA (D0907_02230).
  Thiamin diphosphate => Thiamin monophosphate. Thiamin diphosphate + H2O <=> Thiamin monophosphate + Orthophosphate (R00615, EC 3.6.1.-). Catalysed by ribosome biogenesis GTPase / thiamine phosphate phosphatase: rsgA.
  Thiamin diphosphate => Thiamin triphosphate. Thiamin diphosphate + ADP <=> Thiamin triphosphate + AMP (R11319, EC 2.7.4.3). Catalysed by adenylate kinase: D0907_10045.
  D-Glyceraldehyde 3-phosphate + Pyruvate => 1-Deoxy-D-xylulose 5-phosphate. Pyruvate + D-Glyceraldehyde 3-phosphate <=> 1-Deoxy-D-xylulose 5-phosphate + CO2 (R05636, EC 2.2.1.7). Catalysed by 1-deoxy-D-xylulose-5-phosphate synthase: D0907_12690.
  [Enzyme]-cysteine + L-Cysteine => [Enzyme]-S-sulfanylcysteine. [Enzyme]-cysteine + L-Cysteine <=> [Enzyme]-S-sulfanylcysteine + L-Alanine (R07460, EC 2.8.1.7). Catalysed by cysteine desulfurase: D0907_05930, D0907_14965.
